EMBL GEMs Clostridium cylindrosporum DSM 605: Threonine and Lysine Metabolism
Organism: Clostridium cylindrosporum DSM 605
14 reactions and 17 genes.
The model file names no subsystems; reactions are grouped by the subsystem or pathway that their identifiers have in BiGG, VMH, KEGG or MetaCyc, so a group may be only a fragment of its pathway.

1. Aspartate kinase, EC 2.7.2.4
   L-Aspartate + ATP <-> 4-Phospho-L-aspartate + ADP  (cytosol)
   Genes: WP_048569238.1 or WP_048569431.1

2. Aspartate-semialdehyde dehydrogenase, EC 1.2.1.11
   L-Aspartate 4-semialdehyde + NADP+ + Phosphate <-> 4-Phospho-L-aspartate + H+ + NADPH  (cytosol)
   Genes: WP_048569696.1

3. L-allo-threonine dehydrogenase, EC 1.1.1.381
   L-Allo-threonine + NADP+ <-> L-2-Amino-3-oxobutanoate + H+ + NADPH  (cytosol)
   Genes: WP_048569294.1

4. Homoserine dehydrogenase (NADPH), EC 1.1.1.3
   L-Homoserine + NADP+ <-> L-Aspartate 4-semialdehyde + H+ + NADPH  (cytosol)
   Genes: WP_048569239.1

5. Dihydrodipicolinate synthase
   L-Aspartate 4-semialdehyde + Pyruvate -> 2,3-Dihydrodipicolinate + H+ + 2 H2O  (cytosol)
   Genes: WP_048569697.1

6. Dihydrodipicolinate reductase (NADPH), EC 1.3.1.26
   2,3-Dihydrodipicolinate + H+ + NADPH -> NADP+ + 2,3,4,5-Tetrahydrodipicolinate  (cytosol)
   Genes: WP_048569698.1

7. Tetrahydrodipicolinate succinylase, EC 2.3.1.117
   H2O + Succinyl-CoA + 2,3,4,5-Tetrahydrodipicolinate -> CoA + N-Succinyl-2-L-amino-6-oxoheptanedioate  (cytosol)
   Genes: WP_048569700.1 or WP_048569820.1

8. Succinyldiaminopimelate transaminase, EC 2.6.1.17
   2-Oxoglutarate + N-Succinyl-LL-2,6-diaminoheptanedioate <-> L-Glutamate + N-Succinyl-2-L-amino-6-oxoheptanedioate  (cytosol)
   Genes: WP_048570625.1

9. Homoserine kinase, EC 2.7.1.39
   ATP + L-Homoserine -> ADP + H+ + O-Phospho-L-homoserine  (cytosol)
   Genes: WP_048569676.1

10. Threonine synthase, EC 4.2.3.1
   H2O + O-Phospho-L-homoserine -> Phosphate + L-Threonine  (cytosol)
   Genes: WP_048569677.1

11. Succinyl-diaminopimelate desuccinylase, EC 3.5.1.18
   H2O + N-Succinyl-LL-2,6-diaminoheptanedioate -> LL-2,6-Diaminoheptanedioate + Succinate  (cytosol)
   Genes: WP_048569807.1

12. Diaminopimelate epimerase, EC 5.1.1.7
   LL-2,6-Diaminoheptanedioate <-> Meso-2,6-Diaminoheptanedioate  (cytosol)
   Genes: WP_048570879.1

13. Diaminopimelate decarboxylase, EC 4.1.1.20
   Meso-2,6-Diaminoheptanedioate + H+ -> CO2 + L-Lysine  (cytosol)
   Genes: WP_048571286.1

14. Lysine decarboxylase, EC 4.1.1.18
   H+ + L-Lysine -> 1,5-Diaminopentane + CO2  (cytosol)
   Genes: WP_048569673.1 or WP_048570246.1

Genes: WP_048569696.1, WP_048569238.1, WP_048569431.1, WP_048569294.1, WP_048571286.1, WP_048570879.1, WP_048569698.1, WP_048569697.1, WP_048569239.1, WP_048569676.1, WP_048569673.1, WP_048570246.1, WP_048569807.1, WP_048570625.1, WP_048569700.1, WP_048569820.1, WP_048569677.1